RNA degradation - Methanospirillum purgamenti
KEGG pathway mrtj03018
Organism: Methanospirillum purgamenti (Prokaryotes > Archaea > Methanobacteriota > Methanospirillum)
Genes are placed on KEGG's reference pathway by orthology. The organism may not use every step.
Class: Genetic Information Processing > Folding, sorting and degradation

The correct processing, quality control and turnover of cellular RNA molecules are critical to many aspects in the expression of genetic information. In eukaryotes, two major pathways of mRNA decay exist and both pathways are initiated by poly(A) shortening of the mRNA. In the 5' to 3' pathway, this is followed by decapping which then permits the 5' to 3' exonucleolytic degradation of transcripts. In the 3' to 5' pathway, the exosome, a large multisubunit complex, plays a key role. The exosome exists in archaeal cells, too. In bacteria, endoribonuclease E, a key enzyme involved in RNA decay and processing, organizes a protein complex called degradosome. RNase E or R interacts with the phosphate-dependent exoribonuclease polynucleotide phosphorylase, DEAD-box helicases, and additional factors in the RNA-degrading complex.

Genes:
* eno (KHC33_02485): phosphopyruvate hydratase [K01689; EC 4.2.1.11]
* eno (KHC33_11860): phosphopyruvate hydratase [K01689; EC 4.2.1.11]
* KHC33_08375: RNB domain-containing ribonuclease [K12573; EC 3.1.13.1]
* KHC33_05325: DEAD/DEAH box helicase [K05592; EC 5.6.2.7]
* recQ (KHC33_16535): DNA helicase RecQ [K03654; EC 5.6.2.4]
* KHC33_02515: RNase J family beta-CASP ribonuclease [K12574; EC 3.1.-.-]
* pfkA (KHC33_11615): 6-phosphofructokinase [K00850; EC 2.7.1.11]
* dnaK (KHC33_13570): molecular chaperone DnaK [K04043]
* KHC33_03935: TCP-1/cpn60 chaperonin family protein [K04077; EC 5.6.1.7]
* KHC33_08830: TCP-1/cpn60 chaperonin family protein [K04077; EC 5.6.1.7]
* groL (KHC33_11660): chaperonin GroEL [K04077; EC 5.6.1.7]
* KHC33_11985: TCP-1/cpn60 chaperonin family protein [K04077; EC 5.6.1.7]
* ppk1 (KHC33_07600): polyphosphate kinase 1 [K00937; EC 2.7.4.1]
* ppk1 (KHC33_09265): polyphosphate kinase 1 [K00937; EC 2.7.4.1]
